Sulfur metabolism in Taeniopygia guttata
Subsystem of Path2Models BMID000000140511, a genome-scale metabolic model of Taeniopygia guttata. It holds 6 reactions and 6 genes.
The model assigns no subsystems; reactions are grouped by the KEGG pathway of their KEGG reaction, so a group may be only a fragment of its pathway. Arrows are two-way because the pipeline did not curate directions.

reaction | equation | compartment | EC | gene rule | PMID
MNXR513_i: ATP:adenylylsulfate 3'-phosphotransferase | H(+) + 3'-phosphoadenosine-5'-phosphosulfate + ADP ⇌ adenosine 5'-phosphosulfate + ATP | intracellular | 2.7.1.25 | PAPSS1 or PAPSS2 or BPNT1 or BPNT1 or BPNT2 | -
MNXR4764_i: ATP:sulfate adenylyltransferase | H(+) + ATP + sulfate ⇌ diphosphate(3-) + adenosine 5'-phosphosulfate | intracellular | 2.7.7.4 | PAPSS1 or PAPSS2 | -
MNXR966_i: 3'-Phospho-5'-adenylyl sulfate 3'-phosphohydrolase | H2O + 3'-phosphoadenosine-5'-phosphosulfate ⇌ adenosine 5'-phosphosulfate + phosphate | intracellular | 3.1.3.7 | BPNT1 or BPNT1 or BPNT2 or PAPSS1 or PAPSS2 | -
MNXR4859_i: ADP:sulfate adenylyltransferase | H(+) + sulfate + ADP ⇌ adenosine 5'-phosphosulfate + phosphate | intracellular | 2.7.7.5 | PAPSS1 or PAPSS2 | -
MNXR5457_i: Adenylylsulfate sulfohydrolase | H2O + adenosine 5'-phosphosulfate ⇌ 2 H(+) + AMP + sulfate | intracellular | 3.6.2.1 | PAPSS1 or PAPSS2 | -
MNXR5556_i: 3'-phosphoadenylyl-sulfate sulfohydrolase | H2O + 3'-phosphoadenosine-5'-phosphosulfate ⇌ 2 H(+) + adenosine 3',5'-bisphosphate + sulfate | intracellular | 2.8.2.-, 3.6.1.9, 3.6.2.2 | ENPP3 or ENPP1 | -